Organism: Gluconobacter morbifer G707. Proteins placed by automatic annotation (unreviewed entries).

Member: 4-hydroxybenzoate polyprenyltransferase (EC 2.5.1.39). Genes: ubiA (GMO_06800, G6XGR5)
  all-trans-octaprenyl diphosphate + 4-hydroxybenzoate = 4-hydroxy-3-(all-trans-octaprenyl)benzoate + diphosphate [RHEA:27782]
Member: 2-methoxy-6-polyprenyl-1,4-benzoquinol methylase (EC 2.1.1.201); demethylmenaquinone methyltransferase (EC 2.1.1.163). Genes: ubiE (GMO_12510, G6XI41)
  a 2-methoxy-6-(all-trans-polyprenyl)benzene-1,4-diol + S-adenosyl-L-methionine = a 5-methoxy-2-methyl-3-(all-trans-polyprenyl)benzene-1,4-diol + S-adenosyl-L-homocysteine + H(+) [RHEA:28286]
  a 2-demethylmenaquinol + S-adenosyl-L-methionine = a menaquinol + S-adenosyl-L-homocysteine + H(+) [RHEA:42640]
Member: 3-demethylubiquinol 3-O-methyltransferase (EC 2.1.1.64); 2-polyprenyl-6-hydroxyphenol methylase (EC 2.1.1.222). Genes: ubiG (GMO_12940, G6XI84)
  a 3-demethylubiquinol + S-adenosyl-L-methionine = a ubiquinol + S-adenosyl-L-homocysteine + H(+) [RHEA:44380]
  a 3-(all-trans-polyprenyl)benzene-1,2-diol + S-adenosyl-L-methionine = a 2-methoxy-6-(all-trans-polyprenyl)phenol + S-adenosyl-L-homocysteine + H(+) [RHEA:31411]
Other members. Genes: GMO_16250 (G6XJP6), GMO_23720 (G6XLX2)

Pathway: ubiquinone biosynthesis (cofactor biosynthesis) in Gluconobacter morbifer G707.
